A KEGG organism pathway
Organism: Bradyrhizobium guangzhouense (Prokaryotes > Bacteria > Alphaproteobacteria > Bradyrhizobium)
Projected from a reference pathway through KEGG orthologs, so not all of it need apply to this organism.
Only part of this genome's gene assignments is listed here.

Reaction sequence 1 (genes listed for only part of it):
1. Pectin => Pectate. Pectin + n H2O <=> n Methanol + Pectate (R02362, EC 3.1.1.11). Catalysed by pectinesterase: XH91_36440.
2. Pectate => Digalacturonate. Pectate + H2O <=> Digalacturonate + Pectate (R02360, EC 3.2.1.15). Catalysed by polygalacturonase: XH91_36435.
3. Digalacturonate => D-Galacturonate. Reaction R07413.

Further reactions:
UDP-glucose <=> UDP-glucuronate. UDP-glucose + H2O + 2 NAD+ <=> UDP-glucuronate + 2 NADH + 2 H+ (R00286, EC 1.1.1.22). Catalysed by UDPglucose 6-dehydrogenase: XH91_04710.
D-Xylulose <=> D-Xylulose 5-phosphate. ATP + D-Xylulose <=> ADP + D-Xylulose 5-phosphate (R01639, EC 2.7.1.17). Catalysed by xylulokinase: xylB (XH91_14170), xylB (XH91_32670).
D-Glucose 1-phosphate => UDP-glucose. UTP + D-Glucose 1-phosphate <=> Diphosphate + UDP-glucose (R00289, EC 2.7.7.9). Catalysed by UTP--glucose-1-phosphate uridylyltransferase: XH91_06345.
D-Fructuronate <=> D-Mannonate. D-Mannonate + NAD+ <=> D-Fructuronate + NADH + H+ (R02454, EC 1.1.1.57). Catalysed by fructuronate reductase: XH91_08015.
D-Mannonate <=> 2-Dehydro-3-deoxy-D-gluconate. D-Mannonate <=> 2-Dehydro-3-deoxy-D-gluconate + H2O (R05606, EC 4.2.1.8). Catalysed by mannonate dehydratase: uxuA (XH91_08030), XH91_37190.
L-Xylulose <=> L-Lyxose (R01906, EC 5.3.1.-). Catalysed by L-rhamnose isomerase / sugar isomerase: rhaI (XH91_22115).
D-Xylose => D-Xylonolactone. D-Xylose + NAD+ <=> D-Xylonolactone + NADH + H+ (R01429, EC 1.1.1.175). Catalysed by D-xylose 1-dehydrogenase: XH91_16705, XH91_22465.
D-Xylonate <=> 2-Dehydro-3-deoxy-D-xylonate. D-Xylonate <=> 2-Dehydro-3-deoxy-D-xylonate + H2O (R02429, EC 4.2.1.82). Catalysed by xylonate dehydratase: XH91_20985.
D-Xylose <=> D-Xylulose (R01432, EC 5.3.1.5). Catalysed by xylose isomerase: xylA (XH91_32665).
Pectate => D-Galacturonate. Pectate + H2O <=> D-Galacturonate + Pectate (R01982, EC 3.2.1.15). Catalysed by polygalacturonase: XH91_36435.
4-Deoxy-L-threo-hex-4-enopyranuronate <=> 5-Dehydro-4-deoxy-D-glucuronate (R13196, EC 4.2.99.25). Catalysed by unsaturated pyranuronate lyase: XH91_37495.
2-Dehydro-3-deoxy-D-gluconate <=> (4S)-4,6-Dihydroxy-2,5-dioxohexanoate. 2-Dehydro-3-deoxy-D-gluconate + NAD+ <=> (4S)-4,6-Dihydroxy-2,5-dioxohexanoate + NADH + H+ (R01542, EC 1.1.1.127). Catalysed by 2-dehydro-3-deoxy-D-gluconate 5-dehydrogenase: XH91_19235.
D-Ribulose 5-phosphate <=> D-Xylulose 5-phosphate (R01529, EC 5.1.3.1). Catalysed by ribulose-phosphate 3-epimerase: XH91_13010, XH91_26075, XH91_37760.
D-Ribulose <=> D-Ribulose 5-phosphate. ATP + D-Ribulose <=> ADP + D-Ribulose 5-phosphate (R01526, EC 2.7.1.47). Catalysed by D-ribulokinase: XH91_23060.
D-Ribulose 1-phosphate <=> Glycerone phosphate + Glycolaldehyde (R12696, EC 4.1.2.17). Catalysed by L-fuculose-phosphate aldolase: XH91_10640.
Ribitol <=> D-Ribulose. Ribitol + NAD+ <=> D-Ribulose + NADH + H+ (R01895, EC 1.1.1.56). Catalysed by ribitol 2-dehydrogenase: XH91_08800.

The pathway described above: Pentose and glucuronate interconversions - Bradyrhizobium guangzhouense
KEGG pathway bgz00040
Class: Metabolism > Carbohydrate metabolism
